AMP biosynthesis via salvage pathway in Pediococcus claussenii ATCC BAA-344

Class: Purine metabolism. Proteins placed by automatic annotation (unreviewed entries).

Sub-pathway: AMP from ADP
Step 1 of 1: adenylate kinase (EC 2.7.4.3). Genes: adk (PECL_1285, G8PE32)
  AMP + ATP = 2 ADP [RHEA:12973]

Sub-pathway: AMP from adenine
Step 1 of 1: adenine phosphoribosyltransferase (EC 2.4.2.7). Genes: apt (PECL_866, G8PD04)
  AMP + diphosphate = 5-phospho-alpha-D-ribose 1-diphosphate + adenine [RHEA:16609]
